Pathway: Nucleocytoplasmic transport - Trichoplusia ni (cabbage looper)
KEGG pathway tnl03013
Organism: Trichoplusia ni (cabbage looper) (Eukaryotes > Animals > Insects > Lepidoptera)
Projected from a reference pathway through KEGG orthologs, so not all of it need apply to this organism.
Class: Genetic Information Processing > Translation

## Genes
113499421: aladin-like [K14320]
113503862: nucleoporin-like protein 2 [K14321]
Gle1 (113505021): nucleoporin GLE1 [K18723]
Dbp80 (113508311): DEAD-box helicase Dbp80 [K18655; EC 5.6.2.7]
Rae1 (113494401): mRNA export factor [K14298]
Nup98-96 (113508908): nuclear pore complex protein Nup98-Nup96-like isoform X1 [K14297]
Nup214 (113491935): nuclear pore complex protein Nup214 [K14317]
mbo (113502744): nuclear pore complex protein Nup88 [K14318]
113492734: E3 SUMO-protein ligase RanBP2-like [K12172; EC 2.3.2.-]
RanGAP (113491648): ran GTPase-activating protein 1 isoform X1 [K14319]
lwr (113498444): SUMO-conjugating enzyme UBC9-A [K10577]
Sumo (113505369): small ubiquitin-related modifier 3 [K12160]
Nup75 (113492237): nuclear pore complex protein Nup85 [K14304]
Sec13 (113505023): protein SEC13 homolog [K14004]
Nup107 (113505821): nuclear pore complex protein Nup107 [K14301]
Nup133 (113492995): nuclear pore complex protein Nup133 [K14300]
Nup44A (113505304): nucleoporin SEH1 [K14299]
Nup43 (113496447): nucleoporin Nup43 [K14305]
Elys (113497343): protein ELYS isoform X1 [K25129]
Nup62 (113499312): nuclear pore glycoprotein p62-like isoform X1 [K14306]
Nup58 (113500020): probable nucleoporin Nup58 isoform X1 [K14307]
Nup54 (113492536): probable nucleoporin Nup54 [K14308]
Nup205 (113493667): LOW QUALITY PROTEIN: nuclear pore complex protein Nup205 [K14310]
Nup188 (113496510): nucleoporin NUP188 homolog [K14311]
Nup154 (113504413): nuclear pore complex protein Nup154 [K14312]
113493212: nuclear pore complex protein Nup93-like [K14309]
Nup35 (113502270): nucleoporin Nup35 [K14313]
Ndc1 (113496936): nucleoporin NDC1 [K14315]
Gp210 (113491631): nuclear pore membrane glycoprotein 210 [K14314]
Kr-h2 (113502977): Krueppel homolog 2-like [K20724]
Mgtor (113495827): nucleoprotein TPR isoform X1 [K09291]
113507998: nuclear pore complex protein Nup50-like [K14295]
Nup50 (113508453): nuclear pore complex protein Nup50-like [K14295]
113506133: nuclear pore complex protein Nup153 isoform X1 [K14296]
113498599: importin subunit alpha-1-like isoform X1 [K15043]
113493033: importin subunit alpha-3-like [K23583]
113493063: importin subunit alpha-3-like [K23583]
Kap-alpha1 (113500906): importin subunit alpha-7 [K15042]
Fs(2)Ket (113493477): importin subunit beta-1 [K14293]
Tnpo (113502019): transportin-1 isoform X1 [K18752]
Tnpo-SR (113497709): transportin-3 [K15436]
Karybeta3 (113492859): LOW QUALITY PROTEIN: importin-5-like [K20222]
113506199: LOW QUALITY PROTEIN: importin-5-like [K20222]
msk (113508374): importin-7 isoform X1 [K20223]
Impbeta11 (113503327): importin-11 isoform X1 [K25201]
cdm (113495047): importin-13 [K25202]
Snup (113496562): uncharacterized protein LOC113496562 [K13151]
emb (113497767): exportin-1 [K14290]
Cse1 (113494292): exportin-2 [K18423]
113498021: exportin-4-like [K25203]
Ranbp21 (113501866): exportin-5 [K14289]
ebo (113499037): exportin-6 [K25204]
Ranbp16 (113505558): exportin-7-B isoform X1 [K18460]
Ran (113491707): GTP-binding nuclear protein Ran [K07936]
113492739: elongation factor 1-alpha 2 [K03231]
eEF1alpha1 (113501794): elongation factor 1-alpha [K03231]
Phax (113505222): phosphorylated adapter RNA export protein [K14291]
Cbp80 (113503615): nuclear cap-binding protein subunit 1 [K12882]
Cbp20 (113492717): nuclear cap-binding protein subunit 2 [K12883]
Nmd3 (113500737): 60S ribosomal export protein NMD3 [K07562]
tsu (113504067): RNA-binding protein 8A [K12876]
113492882: protein mago nashi homolog [K12877]
113492884: protein mago nashi homolog [K12877]
113494111: protein CASC3-like isoform X1 [K14323]
eIF4AIII (113505029): eukaryotic initiation factor 4A-III [K13025; EC 5.6.2.7]
Bin1 (113498124): histone deacetylase complex subunit SAP18 [K14324]
113498912: RNA-binding protein with serine-rich domain 1-A-like isoform X1 [K14325]
Pnn (113504900): pinin [K13114]
Ref1 (113499040): THO complex subunit 4 isoform X1 [K12881]
Upf1 (113503603): regulator of nonsense transcripts 1-like [K14326; EC 5.6.2.5, 5.6.2.3]
Upf2 (113493211): regulator of nonsense transcripts 2 isoform X1 [K14327]
Upf3 (113502196): regulator of nonsense transcripts 3B [K14328]
113495565: uncharacterized protein LOC113495565 isoform X1 [K14284]
sbr (113495664): nuclear RNA export factor 1 [K14284]
113499526: nuclear RNA export factor 2-like [K14284]
Nxt1 (113498689): NTF2-related export protein [K14285]
Hel25E (113494550): ATP-dependent RNA helicase WM6 [K12812; EC 5.6.2.7]
Srrm1 (113502287): serine/arginine repetitive matrix protein 1-like isoform X1 [K13171]
113506887: serine/arginine repetitive matrix protein 1-like isoform X1 [K13171]
Pym (113501787): partner of Y14 and mago [K14294]
Hpr1 (113497534): THO complex subunit 1 [K12878]
tho2 (113508377): THO complex subunit 2 [K12879]
thoc5 (113499002): THO complex subunit 5 homolog [K13174]
thoc6 (113508764): THO complex subunit 6 [K13175]
thoc7 (113505851): THO complex subunit 7 homolog [K13176]
tex (113494675): THO complex subunit 3 [K12880]
